Organism: Candidatus Reidiella endopervernicosa. Proteins placed by automatic annotation (unreviewed entries).

Member: cysteine desulfurase (EC 2.8.1.7). Genes: iscS (HUE57_13850, A0A6N0I0V0)
  (sulfur carrier)-H + L-cysteine = (sulfur carrier)-SH + L-alanine [RHEA:43892]

Pathway: iron-sulfur cluster biosynthesis (cofactor biosynthesis) in Candidatus Reidiella endopervernicosa.
